Organism: Stieleria bergensis. Proteins placed by automatic annotation (unreviewed entries).

Sub-pathway: thiamine phosphate from 4-amino-2-methyl-5-diphosphomethylpyrimidine and 4-methyl-5-(2-phosphoethyl)-thiazole
Step 1 of 1: thiamine phosphate synthase (EC 2.5.1.3). Genes: thiE (SV7mr_02430, A0A517SNR3)
  2-(2-carboxy-4-methylthiazol-5-yl)ethyl phosphate + 4-amino-2-methyl-5-(diphosphooxymethyl)pyrimidine + 2 H(+) = thiamine phosphate + CO2 + diphosphate [RHEA:47848]
  4-methyl-5-(2-phosphooxyethyl)-thiazole + 4-amino-2-methyl-5-(diphosphooxymethyl)pyrimidine + H(+) = thiamine phosphate + diphosphate [RHEA:22328]
  2-[(2R,5Z)-2-carboxy-4-methylthiazol-5(2H)-ylidene]ethyl phosphate + 4-amino-2-methyl-5-(diphosphooxymethyl)pyrimidine + 2 H(+) = thiamine phosphate + CO2 + diphosphate [RHEA:47844]

Sub-pathway: thiamine diphosphate from thiamine phosphate
Step 1 of 1: thiamine-phosphate kinase (EC 2.7.4.16). Genes: thiL (SV7mr_12470, A0A517SRJ0)
  thiamine phosphate + ATP = thiamine diphosphate + ADP [RHEA:15913]

Not placed at a step:
Member: phosphomethylpyrimidine synthase (EC 4.1.99.17). Genes: thiC (SV7mr_22550, A0A517SUE2)
  5-amino-1-(5-phospho-beta-D-ribosyl)imidazole + S-adenosyl-L-methionine = 4-amino-2-methyl-5-(phosphooxymethyl)pyrimidine + CO + 5'-deoxyadenosine + formate + L-methionine + 3 H(+) [RHEA:24840]
Member: thiazole synthase (EC 2.8.1.10). Genes: thiG (SV7mr_07210, A0A517SQ38)
  [ThiS sulfur-carrier protein]-C-terminal-Gly-aminoethanethioate + 2-iminoacetate + 1-deoxy-D-xylulose 5-phosphate = [ThiS sulfur-carrier protein]-C-terminal Gly-Gly + 2-[(2R,5Z)-2-carboxy-4-methylthiazol-5(2H)-ylidene]ethyl phosphate + 2 H2O + H(+) [RHEA:26297]

Pathway: thiamine diphosphate biosynthesis (cofactor biosynthesis) in Stieleria bergensis.
